Organism: Coprobacter fastidiosus NSB1 = JCM 33896. Proteins placed by automatic annotation (unreviewed entries).

Sub-pathway: CTP from cytidine
Step 1 of 3: uridine/cytidine kinase (EC 2.7.1.48). Genes: BC742_2152 (A0A495VNW2)
  cytidine + ATP = CMP + ADP + H(+) [RHEA:24674]
  uridine + ATP = UMP + ADP + H(+) [RHEA:16825]

Pathway: CTP biosynthesis via salvage pathway (pyrimidine metabolism) in Coprobacter fastidiosus NSB1 = JCM 33896.
